MapMan bin: Solute transport > channels > mechanosensitive cation channel (MCA)
Species: Eucalyptus grandis
Database: MapMan bin assignment (PLAZA 5.0)
Identifier: 24.3.6
Parent bin: Solute transport > channels

Genes assigned to this bin (2):
- LOC104419634 (protein MID1-COMPLEMENTING ACTIVITY 1)
- LOC104422790 (protein MID1-COMPLEMENTING ACTIVITY 1)
